Urate degradation in Variibacter gotjawalensis

Class: Purine metabolism. Proteins placed by automatic annotation (unreviewed entries).

Sub-pathway: (S)-allantoin from urate
Step 1 of 3: factor independent urate hydroxylase (EC 1.7.3.3). Genes: uox (GJW-30_1_02473, A0A0S3PVL2)
  urate + O2 + H2O = 5-hydroxyisourate + H2O2 [RHEA:21368]
Step 3 of 3: 2-oxo-4-hydroxy-4-carboxy-5-ureidoimidazoline decarboxylase (EC 4.1.1.97); hydroxyisourate hydrolase (EC 3.5.2.17). Genes: pucL (GJW-30_1_02474, A0A0S3PVK7)
  5-hydroxy-2-oxo-4-ureido-2,5-dihydro-1H-imidazole-5-carboxylate + H(+) = (S)-allantoin + CO2 [RHEA:26301]
  5-hydroxyisourate + H2O = 5-hydroxy-2-oxo-4-ureido-2,5-dihydro-1H-imidazole-5-carboxylate + H(+) [RHEA:23736]
